A KEGG organism pathway
Organism: Olleya sp. Bg11-27 (Prokaryotes > Bacteria > Bacteroidota > Olleya)
Derived from the reference map by orthology, which does not show that the pathway is active here.

[Reaction sequence 1 (genes listed for only part of it)]
1) L-Aspartate => Iminoaspartate. Reaction R00481 or R07410 or R07407. No gene is listed for this step.
2) Iminoaspartate => Quinolinate. Reaction R04292. No gene is listed for this step.
3) Quinolinate => Nicotinate D-ribonucleotide. Nicotinate D-ribonucleotide + Diphosphate + CO2 <=> Quinolinate + 5-Phospho-alpha-D-ribose 1-diphosphate (R03348, EC 2.4.2.19). Catalysed by nicotinate-nucleotide pyrophosphorylase (carboxylating): nadC (CW732_09880).
4) Nicotinate D-ribonucleotide <=> Deamino-NAD+. ATP + Nicotinate D-ribonucleotide <=> Diphosphate + Deamino-NAD+ (R03005, EC 2.7.7.18). Catalysed by nicotinate-nucleotide adenylyltransferase: CW732_01935.
5) Deamino-NAD+ => NAD+. ATP + Deamino-NAD+ + Ammonia <=> AMP + Diphosphate + NAD+ (R00189, EC 6.3.1.5). Catalysed by NAD+ synthase: nadE (CW732_00250).

[Further reactions]
  Succinate semialdehyde => Succinate. Succinate semialdehyde + NAD+ + H2O <=> Succinate + NADH + H+ (R00713, EC 1.2.1.16). Catalysed by succinate-semialdehyde dehydrogenase / glutarate-semialdehyde dehydrogenase: CW732_13300, CW732_16945.
  Succinate semialdehyde => Succinate. Succinate semialdehyde + NADP+ + H2O <=> Succinate + NADPH + H+ (R00714, EC 1.2.1.16, 1.2.1.79). Catalysed by succinate-semialdehyde dehydrogenase / glutarate-semialdehyde dehydrogenase: CW732_13300, CW732_16945.
  Nicotinate D-ribonucleotide <=> Nicotinate. Nicotinate D-ribonucleotide + Diphosphate + ADP + Orthophosphate <=> Nicotinate + 5-Phospho-alpha-D-ribose 1-diphosphate + ATP + H2O + H+ (R01724, EC 6.3.4.21). Catalysed by nicotinate phosphoribosyltransferase: CW732_14880.
  Nicotinate D-ribonucleotide => Nicotinate D-ribonucleoside. Nicotinate D-ribonucleotide + H2O <=> Nicotinate D-ribonucleoside + Orthophosphate (R03346, EC 3.1.3.5). Catalysed by 5'-nucleotidase: CW732_10370; 5'/3'-nucleotidase: CW732_05805.
  Nicotinate D-ribonucleoside <=> Nicotinate. Nicotinate D-ribonucleoside + Orthophosphate <=> Nicotinate + alpha-D-Ribose 1-phosphate + H+ (R02295, EC 2.4.2.1). Catalysed by purine-nucleoside phosphorylase: CW732_05610; purine-nucleoside phosphorylase: deoD (CW732_10585).
  Nicotinamide => Nicotinate. Nicotinamide + H2O <=> Nicotinate + Ammonia (R01268, EC 3.5.1.19). Catalysed by nicotinamidase/pyrazinamidase: CW732_14885.
  Nicotinamide D-ribonucleotide <=> NAD+. ATP + Nicotinamide D-ribonucleotide <=> Diphosphate + NAD+ (R00137, EC 2.7.7.18). Catalysed by nicotinate-nucleotide adenylyltransferase: CW732_01935.
  NAD+ => NADP+. ATP + NAD+ <=> ADP + NADP+ (R00104, EC 2.7.1.23). Catalysed by NAD+ kinase: CW732_00490.
  NAD+ => Nicotinamide. NAD+ + Histone N6-acetyl-L-lysine + H2O <=> Nicotinamide + Histone-L-lysine + O-Acetyl-ADP-ribose + H+ (R10633, EC 2.3.1.286). Catalysed by NAD-dependent protein deacetylase/lipoamidase: CW732_09835.
  NAD+ => Nicotinamide. NAD+ + Protein N6-acetyl-L-lysine + H2O <=> Nicotinamide + Protein lysine + O-Acetyl-ADP-ribose + H+ (R10634, EC 2.3.1.286). Catalysed by NAD-dependent protein deacetylase/lipoamidase: CW732_09835.
  Nicotinamide D-ribonucleotide <=> Nicotinamide. Nicotinamide D-ribonucleotide + Diphosphate <=> Nicotinamide + 5-Phospho-alpha-D-ribose 1-diphosphate (R01271, EC 2.4.2.12). Catalysed by nicotinamide phosphoribosyltransferase: CW732_05585.
  Nicotinamide D-ribonucleotide => Nicotinamide-beta-riboside. Nicotinamide D-ribonucleotide + H2O <=> Nicotinamide-beta-riboside + Orthophosphate (R02323, EC 3.1.3.5). Catalysed by 5'-nucleotidase: CW732_10370; 5'/3'-nucleotidase: CW732_05805.
  Nicotinamide-beta-riboside <=> Nicotinamide. Nicotinamide-beta-riboside + Orthophosphate <=> Nicotinamide + alpha-D-Ribose 1-phosphate (R02294, EC 2.4.2.1). Catalysed by purine-nucleoside phosphorylase: CW732_05610; purine-nucleoside phosphorylase: deoD.

Name of this pathway: Nicotinate and nicotinamide metabolism - Olleya sp. Bg11-27
KEGG pathway oll00760
Class: Metabolism > Metabolism of cofactors and vitamins

[Modules complete in this genome]
  NAD biosynthesis, tryptophan => quinolinate => NAD (M00912)
